3-deoxy-D-manno-octulosonate biosynthesis in Ulvibacterium marinum

Class: Carbohydrate biosynthesis. Proteins placed by automatic annotation (unreviewed entries).

Sub-pathway: 3-deoxy-D-manno-octulosonate from D-ribulose 5-phosphate
Step 2 of 3: 3-deoxy-8-phosphooctulonate synthase (EC 2.5.1.55). Genes: D7Z94_16150 (A0A3B0C5C5)
  D-arabinose 5-phosphate + phosphoenolpyruvate + H2O = 3-deoxy-alpha-D-manno-2-octulosonate-8-phosphate + phosphate [RHEA:14053]
